# Homologous recombination - Thiomonas intermedia
KEGG pathway tin03440
Organism: Thiomonas intermedia (Prokaryotes > Bacteria > Betaproteobacteria > Thiomonas)
Derived from the reference map by orthology, which does not show that the pathway is active here.
Class: Genetic Information Processing > Replication and repair

## Genes
  Tint_0892: single-stranded-DNA-specific exonuclease RecJ [K07462; EC 3.1.-.-]
  Tint_0071: single-strand binding protein [K03111]
  Tint_2028: single-strand binding protein [K03111]
  Tint_2377: DNA repair protein RecO [K03584]
  Tint_1854: recombination protein RecR [K06187]
  Tint_0799: recA protein [K03553]
  Tint_1248: DNA polymerase I [K02335; EC 2.7.7.7]
  Tint_2707: Holliday junction DNA helicase RuvA [K03550]
  Tint_0220: Holliday junction DNA helicase RuvB [K03551; EC 5.6.2.4]
  Tint_2711: crossover junction endodeoxyribonuclease RuvC [K01159; EC 3.1.21.10]
  Tint_0674: ATP-dependent DNA helicase RecG [K03655; EC 5.6.2.4]
  Tint_2660: exodeoxyribonuclease V, beta subunit [K03582; EC 3.1.11.5]
  Tint_2659: exodeoxyribonuclease V, gamma subunit [K03583; EC 3.1.11.5]
  Tint_2661: exodeoxyribonuclease V, alpha subunit [K03581; EC 3.1.11.5]
  Tint_2438: DNA polymerase III, alpha subunit [K02337; EC 2.7.7.7]
  Tint_0002: DNA polymerase III, beta subunit [K02338; EC 2.7.7.7]
  Tint_1856: DNA polymerase III, subunits gamma and tau [K02343; EC 2.7.7.7]
  Tint_0146: DNA polymerase III, delta subunit [K02340; EC 2.7.7.7]
  Tint_1479: DNA polymerase III, delta' subunit [K02341; EC 2.7.7.7]
  Tint_1063: DNA polymerase III, epsilon subunit [K02342; EC 2.7.7.7]
  Tint_1362: DNA polymerase III, epsilon subunit [K02342; EC 2.7.7.7]
  Tint_2578: DNA polymerase III chi subunit HolC [K02339; EC 2.7.7.7]
  Tint_3132: primosomal protein N' [K04066; EC 5.6.2.4]
  Tint_2120: single-strand binding protein/Primosomal replication protein n [K02686]
